EMBL GEMs Spiroplasma mirum ATCC 29335 SMCA: Threonine and Lysine Metabolism
Organism: Spiroplasma mirum ATCC 29335 SMCA
4 reactions and 2 genes.
The model file names no subsystems; reactions are grouped by the subsystem or pathway that their identifiers have in BiGG, VMH, KEGG or MetaCyc, so a group may be only a fragment of its pathway.

reaction | equation | compartment | EC | gene rule | PMID
ATHRDHr: L-allo-threonine dehydrogenase | L-Allo-threonine + NADP+ <=> L-2-Amino-3-oxobutanoate + H+ + NADPH | cytosol | 1.1.1.381 | WP_025317644.1 | -
SDPDS: Succinyl-diaminopimelate desuccinylase | H2O + N-Succinyl-LL-2,6-diaminoheptanedioate => LL-2,6-Diaminoheptanedioate + Succinate | cytosol | 3.5.1.18 | WP_025317608.1 | -
SDPTA: Succinyldiaminopimelate transaminase | 2-Oxoglutarate + N-Succinyl-LL-2,6-diaminoheptanedioate <=> L-Glutamate + N-Succinyl-2-L-amino-6-oxoheptanedioate | cytosol | 2.6.1.17 | - | -
THDPS: Tetrahydrodipicolinate succinylase | H2O + Succinyl-CoA + 2,3,4,5-Tetrahydrodipicolinate => CoA + N-Succinyl-2-L-amino-6-oxoheptanedioate | cytosol | 2.3.1.117 | - | -

Genes: WP_025317644.1, WP_025317608.1